Siroheme biosynthesis in Lampropedia puyangensis

Class: Porphyrin-containing compound metabolism. Proteins placed by automatic annotation (unreviewed entries).

Other members. Genes: cobA (E9531_05395, A0A4V4GS34)
